One subsystem of EMBL GEMs Spirochaeta cellobiosiphila DSM 17781, a genome-scale metabolic model of Spirochaeta cellobiosiphila DSM 17781: 6 reactions and 4 genes.
The model file names no subsystems; reactions are grouped by the subsystem or pathway that their identifiers have in BiGG, VMH, KEGG or MetaCyc, so a group may be only a fragment of its pathway.

reaction | equation | compartment | EC | gene rule | PMID
Nicotinate-mononucleotide adenylyltransferase | ATP + Deamino-NAD+ + L-Glutamine + H2O -> AMP + L-Glutamate + H+ + NAD+ + Diphosphate | cytosol | 6.3.5.1 | WP_028973995.1 | -
Nicotinamide ribonucleotide phosphohydrolase | H2O + NMN -> Phosphate + N Ribosylnicotinamide C11H15N2O5 | cytosol | 3.1.3.5 | WP_028974124.1 | -
Purine nucleoside phosphorylase | Phosphate + N Ribosylnicotinamide C11H15N2O5 <-> H+ + Nicotinamide + Alpha-D-Ribose 1-phosphate | cytosol | 2.4.2.1 | WP_028972863.1 or WP_028974006.1 | -
Nucleotide phosphatase | H+ + Nicotinate + Alpha-D-Ribose 1-phosphate -> Phosphate + Nicotinate D-ribonucleoside | cytosol | 2.4.2.1 | WP_028974006.1 | -
Nicotinate D-ribonucleotide synthase (ATP) | ATP + Nicotinate D-ribonucleoside -> ADP + H+ + Nicotinate D-ribonucleotide | cytosol | 2.7.1.173 | - | -
5'-nucleotidase | H2O + Nicotinate D-ribonucleotide -> Phosphate + Nicotinate D-ribonucleoside | cytosol | 3.1.3.5 | WP_028974124.1 | -

Subsystem: NAD Metabolism